# Protein biosynthesis > cytosolic ribosome > small subunit (SSU) > SSU proteome > RPS8 component

Organism: Cyanidioschyzon merolae
Source: MapMan bin assignment (Mercator4 X4, Ensembl Plants 39)

Genes assigned to this bin (1):
- CYME_CMT159C (40S ribosomal protein S8)

Identifier: 17.1.2.1.9
Parent bin: Protein biosynthesis > cytosolic ribosome > small subunit (SSU) > SSU proteome
